LPS lipid A biosynthesis in Streptomyces netropsis

Class: Bacterial outer membrane biogenesis. Proteins placed by automatic annotation (unreviewed entries).

Member: UDP-N-acetylglucosamine diphosphorylase (EC 2.7.7.23); glucosamine-1-phosphate N-acetyltransferase (EC 2.3.1.157). Genes: glmU (FHS38_003089, A0A7W7PEG7)
  N-acetyl-alpha-D-glucosamine 1-phosphate + UTP + H(+) = UDP-N-acetyl-alpha-D-glucosamine + diphosphate [RHEA:13509]
  alpha-D-glucosamine 1-phosphate + acetyl-CoA = N-acetyl-alpha-D-glucosamine 1-phosphate + CoA + H(+) [RHEA:13725]
